# XYP2
Organism: Arabidopsis thaliana

Receptors in cell-cell communication lists:
- AGP11 (Classical arabinogalactan protein 11): listed by PlantPhoneDB; from STRING
- AGP18 (Lysine-rich arabinogalactan protein 18): listed by PlantPhoneDB; from STRING
- AGP19 (Lysine-rich arabinogalactan protein 19): listed by PlantPhoneDB; from STRING